A KEGG organism pathway
Organism: Rhodomicrobium lacus (Prokaryotes > Bacteria > Alphaproteobacteria > Rhodomicrobium)
Derived from the reference map by orthology, which does not show that the pathway is active here.
Only part of this genome's gene assignments is listed here.

## Reactions
  L-Glutamate => L-Glutamyl 5-phosphate. ATP + L-Glutamate <=> ADP + L-Glutamyl 5-phosphate (R00239, EC 2.7.2.11). Catalysed by glutamate 5-kinase: proB (QMO75_01330).
  L-Glutamyl 5-phosphate => L-Glutamate 5-semialdehyde. L-Glutamate 5-semialdehyde + Orthophosphate + NADP+ <=> L-Glutamyl 5-phosphate + NADPH + H+ (R03313, EC 1.2.1.41). Catalysed by glutamate-5-semialdehyde dehydrogenase: QMO75_01340.

The pathway described above: Carbapenem biosynthesis - Rhodomicrobium lacus
KEGG pathway rlac00332
Class: Metabolism > Biosynthesis of other secondary metabolites

Carbapenems are broad-spectrum beta-lactam antibiotics, which are often considered as the antibiotics of last resort. A naturally occurring carbapenem, thienamycin, was first discovered in Streptomyces cattleya. This diagram shows how a simple carbapenem, carbapenem-3-carboxylate, is synthesized from malonyl-CoA and pyrroline-5-carboxylate. For structurally complex carbapenems, such as thienamycin, olivanic acid, epi-thienamycin and carbapenems of the OA-6129 group, uncertainty remains about the mechanism and timing for the inversion of the C-5 carbapenam bridgehead, the desaturation of the C-2/C-3 bond and the attachment of the C-2 and C-6 side chains.
